Peptidoglycan recycling in Calidithermus roseus

Class: Cell wall biogenesis. Proteins placed by automatic annotation (unreviewed entries).

Member: anhydro-N-acetylmuramic acid kinase (EC 2.7.1.170). Genes: anmK (Mrose_01976, A0A399EMN4)
  1,6-anhydro-N-acetyl-beta-muramate + ATP + H2O = N-acetyl-D-muramate 6-phosphate + ADP + H(+) [RHEA:24952]
